RNA degradation - Methyloceanibacter caenitepidi
KEGG pathway mcg03018
Organism: Methyloceanibacter caenitepidi (Prokaryotes > Bacteria > Alphaproteobacteria > Methyloceanibacter)
The steps and any description are KEGG's general ones. This genome's genes are matched to them by orthology.
Only part of this genome's gene assignments is listed here.
Class: Genetic Information Processing > Folding, sorting and degradation

Genes
GL4_2410: polyphosphate kinase [K00937; EC 2.7.4.1]
GL4_0700: polyribonucleotide nucleotidyltransferase [K00962; EC 2.7.7.8]
GL4_2733: poly(A) polymerase [K00970; EC 2.7.7.19]
GL4_2130: enolase 1/2/3 [K01689; EC 4.2.1.11]
GL4_0325: transcription termination factor Rho [K03628]
GL4_2149: host factor-I protein [K03666]
GL4_0447: molecular chaperone DnaK [K04043]
GL4_1742: ribonuclease E [K08300; EC 3.1.26.12]
GL4_0118: putative (di)nucleoside polyphosphate hydrolase [K08311; EC 3.6.1.-]
GL4_0473: ATP-dependent RNA helicase RhlE [K11927; EC 5.6.2.7]
GL4_2222: ribonuclease R [K12573; EC 3.1.13.1]
GL4_2083: ribonuclease J [K12574; EC 3.1.-.-]
GL4_3310: UDP-galactose-lipid carrier transferase [K22468; EC 2.7.4.34]
